EMBL GEMs Actinomyces coleocanis DSM 15436: Transport, extracellular
Organism: Actinomyces coleocanis DSM 15436
30 reactions and 17 genes.
The model file names no subsystems; reactions are grouped by the subsystem or pathway that their identifiers have in BiGG, VMH, KEGG or MetaCyc, so a group may be only a fragment of its pathway.

1. Acetaldehyde reversible transport (ACALDt)
   Acetaldehyde [extracellular space] <-> Acetaldehyde [cytosol]
   Genes: none (spontaneous)

2. L alanine reversible transport via proton symport (ALAt2r)
   L-Alanine [extracellular space] + H+ [extracellular space] <-> L-Alanine [cytosol] + H+ [cytosol]
   Genes: WP_006546310.1 or WP_006546311.1

3. Choline transport via proton symport (CHLt2)
   Choline [extracellular space] + H+ [extracellular space] <-> Choline [cytosol] + H+ [cytosol]
   Genes: WP_006546692.1

4. CO2 transporter via diffusion (CO2t)
   CO2 [extracellular space] <-> CO2 [cytosol]
   Genes: none (spontaneous)

5. Cytidine transport in via sodium symport (CYTDt4)
   Cytidine [extracellular space] + Sodium [extracellular space] -> Cytidine [cytosol] + Sodium [cytosol]

6. M-diaminopimelic acid ABC transport (DAPabc)
   ATP [cytosol] + H2O [cytosol] + Meso-2,6-Diaminoheptanedioate [extracellular space] -> Meso-2,6-Diaminoheptanedioate [cytosol] + ADP [cytosol] + H+ [cytosol] + Phosphate [cytosol]

7. D lactate transport via proton symport (D_LACt2)
   H+ [extracellular space] + D-Lactate [extracellular space] <-> H+ [cytosol] + D-Lactate [cytosol]
   Genes: WP_040312971.1

8. Ethanolamine transport via diffusion  extracellular (ETHAt)
   Ethanolamine [extracellular space] <-> Ethanolamine [cytosol]

9. Glyceraldehyde facilitated diffusion (GLYALDt)
   D-Glyceraldehyde [extracellular space] <-> D-Glyceraldehyde [cytosol]
   Genes: WP_006546434.1

10. Glycolate transport via proton symport, reversible (GLYCLTt2r)
   Glycolate [extracellular space] + H+ [extracellular space] <-> Glycolate [cytosol] + H+ [cytosol]
   Genes: WP_040312971.1

11. Glycerol transport via channel (GLYCt)
   Glycerol [cytosol] <-> Glycerol [extracellular space]
   Genes: WP_006546434.1

12. Glycine reversible transport via proton symport (GLYt2r)
   Glycine [extracellular space] + H+ [extracellular space] <-> Glycine [cytosol] + H+ [cytosol]
   Genes: WP_006546310.1

13. Guanine reversible transport via proton symport (GUAt2r)
   Guanine [extracellular space] + H+ [extracellular space] -> Guanine [cytosol] + H+ [cytosol]
   Genes: WP_006547251.1

14. H2O transport via diffusion (H2Ot)
   H2O [extracellular space] <-> H2O [cytosol]
   Genes: none (spontaneous)

15. H2St
   Hydrogen sulfide [extracellular space] <-> Hydrogen sulfide [cytosol]
   Genes: none (spontaneous)

16. Hypoxanthine reversible transport via proton symport (HXANt2r)
   H+ [extracellular space] + Hypoxanthine [extracellular space] -> H+ [cytosol] + Hypoxanthine [cytosol]
   Genes: WP_006547251.1

17. Indole transport via proton symport, reversible (INDOLEt2r)
   H+ [extracellular space] + Indole [extracellular space] <-> H+ [cytosol] + Indole [cytosol]

18. Potassium reversible transport  via proton symport (Kt2r)
   H+ [extracellular space] + Potassium [extracellular space] -> H+ [cytosol] + Potassium [cytosol]
   Genes: WP_006546426.1 or (WP_006546427.1 and WP_006547240.1)

19. L lactate reversible transport via proton symport (L_LACt2r)
   H+ [extracellular space] + L-Lactate [extracellular space] <-> H+ [cytosol] + L-Lactate [cytosol]
   Genes: WP_040312971.1

20. Melibiose transport in via symport (MELIBt2)
   H+ [extracellular space] + Melibiose [extracellular space] -> H+ [cytosol] + Melibiose [cytosol]

21. Sodium proton antiporter  HNA is 11 (NAt3_1)
   Sodium [cytosol] + H+ [extracellular space] -> H+ [cytosol] + Sodium [extracellular space]
   Genes: WP_006546132.1 or WP_006547305.1 or WP_006547306.1 or WP_006547310.1 or WP_050754375.1

22. Sodium proton antiporter (H:NA is 1.5) (NAt3_15)
   2 Sodium [cytosol] + 3 H+ [extracellular space] -> 3 H+ [cytosol] + 2 Sodium [extracellular space]
   Genes: WP_040312977.1

23. Ammonia reversible transport (NH4t)
   Ammonium [extracellular space] <-> Ammonium [cytosol]
   Genes: none (spontaneous)

24. NMN permease (NMNP)
   NMN [extracellular space] -> NMN [cytosol]

25. O2 transport  diffusion (O2t)
   O2 [extracellular space] <-> O2 [cytosol]
   Genes: none (spontaneous)

26. Phosphate reversible transport via symport (PIt2r)
   H+ [extracellular space] + Phosphate [extracellular space] <-> H+ [cytosol] + Phosphate [cytosol]
   Genes: WP_006547334.1

27. L proline reversible transport via proton symport (PROt2r)
   H+ [extracellular space] + L-Proline [extracellular space] <-> H+ [cytosol] + L-Proline [cytosol]
   Genes: WP_006546943.1

28. Thiamine transport in via proton symport (THMt2)
   H+ [extracellular space] + Thiamin [extracellular space] -> H+ [cytosol] + Thiamin [cytosol]

29. Urea transport via facilitate diffusion (UREAt)
   Urea [extracellular space] <-> Urea [cytosol]
   Genes: WP_006546434.1

30. Xanthosine transport in via proton symport (XTSNt2)
   H+ [extracellular space] + Xanthosine [extracellular space] <-> H+ [cytosol] + Xanthosine [cytosol]